Organism: Ceratophyllum demersum
Source: MapMan bin assignment (PLAZA 5.0)

Genes assigned to this bin (4):
CDE06G1447, CDE06G0462, CDE04G3745, CDE07G1558

MapMan bin: Nucleotide metabolism > purines > extracellular ATP > adenine uptake transporter (AZG)
Identifier: 6.1.6.5
Parent bin: Nucleotide metabolism > purines > extracellular ATP
